Glycerophospholipid metabolism in Aeromonas bestiarum
Subsystem of Aeromonas_bestiarum_S6_bc6__testmultiplegenomes_RAST_fbamodel_SEED_model (TheMEMOLab/SalmonMicrobialGenomeAtlas_SMGA), a genome-scale metabolic model of Aeromonas bestiarum. It holds 5 reactions and 5 genes.
The model file names no subsystems; reactions are grouped by the subsystem or pathway that their identifiers have in BiGG, VMH, KEGG or MetaCyc, so a group may be only a fragment of its pathway.

1. sn-Glycero-3-phosphocholine glycerophosphohydrolase, EC 3.1.4.2, 3.1.4.46
   H2O + Glycerophosphocholine → H+ + Glycerol-3-phosphate + Choline  (cytosol_0)
   Genes: Aeromonas_bestiarum_S6_bc6__testmultiplegenomes.RAST.CDS.2507

2. sn-Glycerol-3-phosphate:NADP+ 2-oxidoreductase, EC 1.1.1.94
   NADP + Glycerol-3-phosphate ⇌ NADPH + H+ + Glycerone-phosphate  (cytosol_0)
   Genes: Aeromonas_bestiarum_S6_bc6__testmultiplegenomes.RAST.CDS.3867

3. sn-Glycerol-3-phosphate:NAD+ 2-oxidoreductase, EC 1.1.1.8, 1.1.1.94
   NAD + Glycerol-3-phosphate ⇌ NADH + H+ + Glycerone-phosphate  (cytosol_0)
   Genes: Aeromonas_bestiarum_S6_bc6__testmultiplegenomes.RAST.CDS.3867

4. sn-Glycerol-3-phosphate:(acceptor) 2-oxidoreductase, EC 1.1.5.3, 1.1.99.5
   FAD + H+ + Glycerol-3-phosphate ⇌ Glycerone-phosphate + FADH2  (cytosol_0)
   Genes: Aeromonas_bestiarum_S6_bc6__testmultiplegenomes.RAST.CDS.1542 or Aeromonas_bestiarum_S6_bc6__testmultiplegenomes.RAST.CDS.1543 or Aeromonas_bestiarum_S6_bc6__testmultiplegenomes.RAST.CDS.1986

5. sn-Glycero-3-phosphoethanolamine glycerophosphohydrolase, EC 3.1.4.2, 3.1.4.46
   H2O + Glycerophosphoethanolamine → H+ + Glycerol-3-phosphate + Aminoethanol  (cytosol_0)
   Genes: Aeromonas_bestiarum_S6_bc6__testmultiplegenomes.RAST.CDS.2507

Genes: Aeromonas_bestiarum_S6_bc6__testmultiplegenomes.RAST.CDS.3867, Aeromonas_bestiarum_S6_bc6__testmultiplegenomes.RAST.CDS.1542, Aeromonas_bestiarum_S6_bc6__testmultiplegenomes.RAST.CDS.1543, Aeromonas_bestiarum_S6_bc6__testmultiplegenomes.RAST.CDS.1986, Aeromonas_bestiarum_S6_bc6__testmultiplegenomes.RAST.CDS.2507